Phospholipid metabolism in Naumannella halotolerans

Class: Lipid metabolism. Proteins placed by automatic annotation (unreviewed entries).

Other members. Genes: CLV29_0781 (A0A4R7J8Q1)
